One subsystem of EMBL GEMs Sphingomonas soli NBRC 100801, a genome-scale metabolic model of Sphingomonas soli NBRC 100801: 5 reactions and 8 genes.
The model file names no subsystems; reactions are grouped by the subsystem or pathway that their identifiers have in BiGG, VMH, KEGG or MetaCyc, so a group may be only a fragment of its pathway.

1. Glycerol-3-phosphate dehydrogenase (FAD), EC 1.1.99.5
   Flavin adenine dinucleotide oxidized + Glycerol 3-phosphate -> Dihydroxyacetone phosphate + Flavin adenine dinucleotide reduced  (cytosol)
   Genes: WP_066797466.1

2. Gamma-hydroxybutyrate dehydrogenase (NADPH), EC 1.1.1.-, 1.1.1.
   H+ + Nicotinamide adenine dinucleotide phosphate - reduced + Succinic semialdehyde <-> Gamma-hydroxybutyrate + Nicotinamide adenine dinucleotide phosphate  (cytosol)
   Genes: WP_066797731.1

3. Inositol 2-dehydrogenase, EC 1.1.1.18
   Myo-Inositol + Nicotinamide adenine dinucleotide -> H+ + Nicotinamide adenine dinucleotide - reduced + 2-Inosose  (cytosol)
   Genes: WP_066797518.1 or WP_066801353.1

4. 3-oxoacid CoA-transferase (Succinyl-CoA: acetoacetate), EC 2.8.3.5
   Acetoacetate + Succinyl-CoA -> Acetoacetyl-CoA + Succinate  (cytosol)
   Genes: WP_066796953.1 or (WP_066796953.1 and WP_066796956.1) or (WP_066796953.1 and WP_066797839.1)

5. Pyruvate,phosphate dikinase., EC 2.7.9.1
   ATP + Phosphate + Pyruvate -> AMP + H+ + Phosphoenolpyruvate + Diphosphate  (cytosol)
   Genes: WP_066799051.1

Subsystem: Central Metabolism